Menaquinone biosynthesis in Enterobacillus tribolii

Class: Quinol/quinone metabolism. Proteins placed by automatic annotation (unreviewed entries).

Sub-pathway: menaquinol from 1,4-dihydroxy-2-naphthoate
Step 1 of 2: 1,4-dihydroxy-2-naphthoate polyprenyltransferase (EC 2.5.1.74). Genes: menA (C8D90_11175, A0A370QF82)
  an all-trans-polyprenyl diphosphate + 1,4-dihydroxy-2-naphthoate + H(+) = a 2-demethylmenaquinol + CO2 + diphosphate [RHEA:26478]
Step 2 of 2: demethylmenaquinone methyltransferase (EC 2.1.1.163); 2-methoxy-6-polyprenyl-1,4-benzoquinol methylase (EC 2.1.1.201). Genes: ubiE (C8D90_11291, A0A370Q9X1)
  a 2-demethylmenaquinol + S-adenosyl-L-methionine = a menaquinol + S-adenosyl-L-homocysteine + H(+) [RHEA:42640]
  a 2-methoxy-6-(all-trans-polyprenyl)benzene-1,4-diol + S-adenosyl-L-methionine = a 5-methoxy-2-methyl-3-(all-trans-polyprenyl)benzene-1,4-diol + S-adenosyl-L-homocysteine + H(+) [RHEA:28286]

Not placed at a step:
Member: o-succinylbenzoate synthase (EC 4.2.1.113). Genes: menC (C8D90_10141, A0A370R2G8)
  (1R,6R)-6-hydroxy-2-succinyl-cyclohexa-2,4-diene-1-carboxylate = 2-succinylbenzoate + H2O [RHEA:10196]
Member: isochorismate synthase (EC 5.4.4.2). Genes: menF (C8D90_10136, A0A370R2G7)
  chorismate = isochorismate [RHEA:18985]
Member: 2-succinyl-5-enolpyruvyl-6-hydroxy-3-cyclohexene-1-carboxylic-acid synthase (EC 2.2.1.9). Genes: menD (C8D90_10138, A0A370R2F2)
  isochorismate + 2-oxoglutarate + H(+) = 5-enolpyruvoyl-6-hydroxy-2-succinyl-cyclohex-3-ene-1-carboxylate + CO2 [RHEA:25593]
Member: 2-succinyl-6-hydroxy-2,4-cyclohexadiene-1-carboxylate synthase (EC 4.2.99.20). Genes: menH (C8D90_10139, A0A370R2F0)
  5-enolpyruvoyl-6-hydroxy-2-succinyl-cyclohex-3-ene-1-carboxylate = (1R,6R)-6-hydroxy-2-succinyl-cyclohexa-2,4-diene-1-carboxylate + pyruvate [RHEA:25597]
Member: 1,4-dihydroxy-2-naphthoyl-CoA hydrolase (EC 3.1.2.28). Genes: menI (C8D90_101493, A0A370R3P1)
  1,4-dihydroxy-2-naphthoyl-CoA + H2O = 1,4-dihydroxy-2-naphthoate + CoA + H(+) [RHEA:26309]
Member: 1,4-dihydroxy-2-naphthoyl-CoA synthase (EC 4.1.3.36). Genes: menB (C8D90_10140, A0A370R2E1)
  2-succinylbenzoyl-CoA + H(+) = 1,4-dihydroxy-2-naphthoyl-CoA + H2O [RHEA:26562]
